Cell wall > pectin > modification and degradation > polygalacturonase activities > QRT3 polygalacturonase
Arabidopsis thaliana, MapMan bin assignment (Mercator4 X4, Ensembl Plants 39)

Identifier: 21.3.5.1.2
Parent bin: Cell wall > pectin > modification and degradation > polygalacturonase activities

Genes assigned to this bin (2):
- AT4G20040 (Pectin lyase-like superfamily protein)
- QRT3 (Pectin lyase-like superfamily protein)
